Organism: Juglans regia

Inferred computationally, by protein orthology, from the curated rice pathway; names of forms and residue numbers follow that pathway's proteins.

Steps (the source gives no order; links and order are inferred where one step's product is used by another):

Step 1: Sedoheptulose-bisphosphatase
H2O + D-sedoheptulose-1,7-bisphosphate -> Pi + D-sedoheptulose-7-phosphate
Compartment: plastid stroma
Catalysed by: LOC108991877, sedoheptulose-bisphosphatase activity (EC 3.1.3.37)
Where:
  D-sedoheptulose-1,7-bisphosphate = sedoheptulose 1,7-bisphosphate(4-)
  D-sedoheptulose-7-phosphate = sedoheptulose 7-phosphate(2-)
Next: step 2

Step 2: Transketolase
D-glyceraldehyde-3-phosphate + D-sedoheptulose-7-phosphate -> D-ribose-5-phosphate + D-xylulose-5-phosphate
Compartment: plastid stroma
Catalysed by: Homologues of transketolase (LOC_OS06G04270.1), transketolase activity (EC 2.2.1.1)
Where:
  D-glyceraldehyde-3-phosphate = glyceraldehyde 3-phosphate
  D-ribose-5-phosphate = aldehydo-D-ribose 5-phosphate
  Homologues of transketolase (LOC_OS06G04270.1) = any of LOC109019027, Jr12_21500, LOC109011355
Next: step 12, step 3

Step 3: Ribose 5-phosphate epimerase
D-ribose-5-phosphate -> D-ribulose-5-phosphate
Compartment: plastid stroma
Catalysed by: Ribose-5-phosphate isomerase, ribose-5-phosphate isomerase activity (EC 5.3.1.6)
Where:
  Ribose-5-phosphate isomerase = any of Homologues of ribose-5-phosphate isomerase A (LOC_OS03G56869.1), LOC108999587, Homologues of ribose-5-phosphate isomerase A (LOC_OS04G24140.1)
  Homologues of ribose-5-phosphate isomerase A (LOC_OS03G56869.1) = any of Jr04_07800, Jr04_07810
  Homologues of ribose-5-phosphate isomerase A (LOC_OS04G24140.1) = any of LOC109015116, LOC109007598
Next: step 4

Step 4: Phosphoribulokinase
D-ribulose-5-phosphate + ATP -> D-ribulose-1,5-bisphosphate + ADP
Compartment: plastid stroma
Catalysed by: Homologues of phosphoribulokinase/Uridine kinase family protein (LOC_OS02G47020.1), phosphoribulokinase activity (EC 2.7.1.19)
Where:
  D-ribulose-1,5-bisphosphate = D-ribose 1,5-bisphosphate
  Homologues of phosphoribulokinase/Uridine kinase family protein (LOC_OS02G47020.1) = any of LOC109014262, LOC109008315, Jr02_13850
Next: step 5

Step 5: Ribulose-bisphosphate carboxylase
D-ribulose-1,5-bisphosphate + CO2 + H2O -> 3PG + H+
Compartment: plastid stroma
Catalysed by: Homologues of ribulose bisphosphate carboxylase small chain (LOC_OS12G17600.1), ribulose-bisphosphate carboxylase activity (EC 4.1.1.39)
Where:
  3PG = 3-phosphonato-D-glycerate(3-)
  Homologues of ribulose bisphosphate carboxylase small chain (LOC_OS12G17600.1) = any of Jr01_07320, LOC109017539, Jr06_09790, Jr01_07310
Next: step 6

Step 6: 1,3-bisphospho-D-glycerate + ADP <=> 3-phosphoglycerate + ATP
3PG + ATP -> ADP + 1,3-Bisphospho-D-glycerate
Compartment: plastid stroma
Catalysed by: phosphoglycerate kinase, phosphoglycerate kinase activity (EC 2.7.2.3)
Where:
  1,3-Bisphospho-D-glycerate = 3-phosphonato-D-glyceroyl phosphate(4-)
  phosphoglycerate kinase = any of Homologues of phosphoglycerate kinase (LOC_Os01g58610), Homologues of phosphoglycerate kinase (LOC_OS02G07260.1)
  Homologues of phosphoglycerate kinase (LOC_Os01g58610) = any of Jr02_08420, LOC109011250
  Homologues of phosphoglycerate kinase (LOC_OS02G07260.1) = any of LOC109003587, Jr02_08360, Jr02_08400, Jr02_08370, Jr02_08390, LOC109011248
Follows, from another pathway: D-glyceraldehyde 3-phosphate + NAD+ + orthophosphate <=> 1,3-bisphospho-D-glycerate + NADH + H+ [cytosol]
Next: step 7

Step 7: Glyceraldehyde-3-phosphate dehydrogenase (NAD(P)) (phosphorylating)
1,3-Bisphospho-D-glycerate + NAD(P)H -> D-glyceraldehyde-3-phosphate + NAD(P)+ + Pi
Compartment: plastid stroma
Catalysed by: Homologues of GAPA (LOC_OS04G38600.1), glyceraldehyde-3-phosphate dehydrogenase (phosphorylating, [NAD(P)+] ) activity (EC 1.2.1.59)
Where:
  NAD(P)H = any of NADH, NADPH
  NAD(P)+ = any of NAD+, NADP+
  Homologues of GAPA (LOC_OS04G38600.1) = any of LOC108997409, LOC109006695
Follows, from another pathway: 1,3-bisphospho-D-glycerate + ADP <=> 3-phosphoglycerate + ATP [cytosol]
Next: step 2, step 8, step 9, step 11

Step 8: D-glyceraldehyde 3-phosphate <=> dihydroxyacetone phosphate
D-glyceraldehyde-3-phosphate -> DHAP
Compartment: plastid stroma
Catalysed by: Triosephosphate isomerase, triose-phosphate isomerase activity (EC 5.3.1.1)
Where:
  DHAP = glycerone phosphate(2-)
  Triosephosphate isomerase = any of LOC108993359, Homologues of Triosephosphate isomerase (LOC_Os01g62420)
  Homologues of Triosephosphate isomerase (LOC_Os01g62420) = any of Jr07_36660, LOC108993001, LOC108986375, Jr12_23190
Follows, from another pathway: Fructose 1,6-bisphosphate <=> dihydroxyacetone phosphate + glyceraldehyde 3-phosphate [cytosol]
Next: step 9

Step 9: Fructose 1,6-bisphosphate <=> dihydroxyacetone phosphate + glyceraldehyde 3-phosphate
DHAP + D-glyceraldehyde-3-phosphate -> D-Fructose 1,6-bisphosphate
Compartment: plastid stroma
Catalysed by: fructose-bisphospate aldolase, fructose-bisphosphate aldolase activity (EC 4.1.2.13)
Where:
  D-Fructose 1,6-bisphosphate = beta-D-fructofuranose 1,6-bisphosphate(4-)
  fructose-bisphospate aldolase = any of Homologues of Fructose-bisphosphate aldolase (LOC_Os06g14740), LOC109007785, LOC108994846, Homologues of fructose-bisphospate aldolase (LOC_OS01G67860.1)
  Homologues of Fructose-bisphosphate aldolase (LOC_Os06g14740) = any of Jr06_15760, Jr06_15770
  Homologues of fructose-bisphospate aldolase (LOC_OS01G67860.1) = any of LOC109005150, Jr03_01180, Jr03_01190
Follows, from another pathway: D-glyceraldehyde 3-phosphate + NAD+ + orthophosphate <=> 1,3-bisphospho-D-glycerate + NADH + H+ [cytosol]
Next: step 10

Step 10: Fructose-bisphosphatase
D-Fructose 1,6-bisphosphate + H2O -> Fru(6)P + Pi
Compartment: plastid stroma
Catalysed by: fructose-1,6-bisphosphatase, fructose 1,6-bisphosphate 1-phosphatase activity (EC 3.1.3.11)
Where:
  Fru(6)P = D-fructofuranose 6-phosphate(2-)
  fructose-1,6-bisphosphatase = any of LOC109002962, LOC108983912
Follows, from another pathway: Fructose 1,6-bisphosphate <=> dihydroxyacetone phosphate + glyceraldehyde 3-phosphate [cytosol]
Next: step 11

Step 11: Transketolase
Fru(6)P + D-glyceraldehyde-3-phosphate -> D-xylulose-5-phosphate + D-erythrose-4-phosphate
Compartment: plastid stroma
Catalysed by: Homologues of transketolase (LOC_OS06G04270.1), transketolase activity (EC 2.2.1.1)
Next: step 12

Step 12: ribulose phosphate 3-epimerase
D-xylulose-5-phosphate -> D-ribulose-5-phosphate
Compartment: plastid stroma
Catalysed by: Homologues of ribulose-phosphate 3-epimerase (LOC_OS03G07300.1), D-ribulose-phosphate 3-epimerase activity (EC 5.1.3.1)
Where:
  Homologues of ribulose-phosphate 3-epimerase (LOC_OS03G07300.1) = any of LOC109013305, Jr02_06040
Next: step 4

Members (42): Jr01_07310, Jr01_07320, Jr02_06040, Jr02_08360, Jr02_08370, Jr02_08390, Jr02_08400, Jr02_08420, Jr02_13850, Jr03_01180, Jr03_01190, Jr04_07800, Jr04_07810, Jr06_09790, Jr06_15760, Jr06_15770, Jr07_36660, Jr12_21500, Jr12_23190, LOC108983912, LOC108986375, LOC108991877, LOC108993001, LOC108993359, LOC108994846, LOC108997409, LOC108999587, LOC109002962, LOC109003587, LOC109005150, LOC109006695, LOC109007598, LOC109007785, LOC109008315, LOC109011248, LOC109011250, LOC109011355, LOC109013305, LOC109014262, LOC109015116, LOC109017539, LOC109019027

Name of the pathway: Calvin cycle
Plant Reactome R-JRE-1119519; GO: reductive pentose-phosphate cycle (GO:0019253)

Part of: Carbohydrate metabolism